# Isoleucine Biosynthesis (SMP0398902, PW409796)

Organism: Fusobacterium periodonticum 1_1_41FAA
Category: Metabolite Pathway / Metabolic
Propagated by homology from SMP0000838

## Description
Isoleucine biosynthesis begins with L-threonine from the threonine biosynthesis pathway. L-threonine interacts with threonine dehydratase biosynthetic releasing water, a hydrogen ion and (2Z)-2-aminobut-2-enoate. The latter is isomerized into a 2-iminobutanoate which interacts with water and a hydrogen ion spontaneously, resulting in the release of ammonium and 2-ketobutyric acid. 2-ketobutyric acid reacts with pyruvic acid and hydrogen ions through an acetohydroxybutanoate synthase / acetolactate synthase 2 resulting in carbon dioxide and (S)-2-Aceto-2-hydroxybutanoic acid. (S)-2-Aceto-2-hydroxybutanoic acid is reduced by an NADPH driven acetohydroxy acid isomeroreductase releasing NADP and acetohydroxy acid isomeroreductase. The latter compound is dehydrated by a dihydroxy acid dehydratase resulting in 3-methyl-2-oxovaleric acid. This compound reacts in a reversible reaction with L-glutamic acid through a Branched-chain-amino-acid aminotransferase resulting in oxoglutaric acid and L-isoleucine. L-isoleucine can also be transported into the cytoplasm through two different methods: a branched chain amino acid ABC transporter or a branched chain amino acid transporter BrnQy.

## Reactions among these elements
1.  (2Z)-2-aminobut-2-enoate => 2-iminobutanoate
2. 2-iminobutanoate + Water + Hydrogen Ion => Ammonium + 2-Ketobutyric acid
3. 3-Methyl-2-oxovaleric acid <=> 2-Keto-3-methyl-valerate

## Compounds and other labels in the diagram
 (2Z)-2-aminobut-2-enoate; (R) 2,3-Dihydroxy-3-methylvalerate; (S)-2-Aceto-2-hydroxybutanoic acid; 2-iminobutanoate; 2-Keto-3-methyl-valerate; 2-Ketobutyric acid; 3-Methyl-2-oxovaleric acid; Amino acid; Ammonium; L-Glutamic acid; L-Isoleucine; L-Threonine; NADP; NADPH; Oxoglutaric acid; Protein; Pyruvic acid